Pathway: Purine metabolism - Paenibacillus beijingensis
KEGG pathway pbj00230
Organism: Paenibacillus beijingensis (Prokaryotes > Bacteria > Bacilli > Paenibacillus)
The steps and any description are KEGG's general ones. This genome's genes are matched to them by orthology.
Class: Metabolism > Nucleotide metabolism

[De novo purine biosynthesis, PRPP + glutamine => IMP (module M00048, complete in this genome)]
Step 1: 5-Phospho-alpha-D-ribose 1-diphosphate + L-Glutamine => 5-Phosphoribosylamine. 5-Phosphoribosylamine + Diphosphate + L-Glutamate <=> L-Glutamine + 5-Phospho-alpha-D-ribose 1-diphosphate + H2O (R01072, EC 2.4.2.14). Catalysed by amidophosphoribosyltransferase: VN24_06845.
Step 2: 5-Phosphoribosylamine => 5'-Phosphoribosylglycinamide. ATP + 5-Phosphoribosylamine + Glycine <=> ADP + Orthophosphate + 5'-Phosphoribosylglycinamide (R04144, EC 6.3.4.13). Catalysed by phosphoribosylamine---glycine ligase: VN24_06825.
Step 3: 5'-Phosphoribosylglycinamide => 5'-Phosphoribosyl-N-formylglycinamide. 10-Formyltetrahydrofolate + 5'-Phosphoribosylglycinamide <=> Tetrahydrofolate + 5'-Phosphoribosyl-N-formylglycinamide (R04325, EC 2.1.2.2). Catalysed by phosphoribosylglycinamide formyltransferase 1: VN24_06835. Alternatively: Formate + ATP + 5'-Phosphoribosylglycinamide <=> ADP + Orthophosphate + 5'-Phosphoribosyl-N-formylglycinamide (R06974, EC 6.3.1.21). Catalysed by phosphoribosylglycinamide formyltransferase 2: purT (VN24_24390).
Step 4: 5'-Phosphoribosyl-N-formylglycinamide => 2-(Formamido)-N1-(5'-phosphoribosyl)acetamidine. ATP + 5'-Phosphoribosyl-N-formylglycinamide + L-Glutamine + H2O <=> ADP + Orthophosphate + 2-(Formamido)-N1-(5'-phosphoribosyl)acetamidine + L-Glutamate (R04463, EC 6.3.5.3). Catalysed by phosphoribosylformylglycinamidine synthase subunit PurS: VN24_06860; phosphoribosylformylglycinamidine synthase subunit PurQ / glutaminase: VN24_06855; phosphoribosylformylglycinamidine synthase subunit PurL: VN24_06850.
Step 5: 2-(Formamido)-N1-(5'-phosphoribosyl)acetamidine => Aminoimidazole ribotide. ATP + 2-(Formamido)-N1-(5'-phosphoribosyl)acetamidine <=> ADP + Orthophosphate + Aminoimidazole ribotide (R04208, EC 6.3.3.1). Catalysed by phosphoribosylformylglycinamidine cyclo-ligase: VN24_06840.
Step 6: Aminoimidazole ribotide => 5-Carboxyamino-1-(5-phospho-D-ribosyl)imidazole. ATP + Aminoimidazole ribotide + HCO3- <=> ADP + Orthophosphate + 5-Carboxyamino-1-(5-phospho-D-ribosyl)imidazole (R07404, EC 6.3.4.18). Catalysed by 5-(carboxyamino)imidazole ribonucleotide synthase: VN24_06880.
Step 7: 5-Carboxyamino-1-(5-phospho-D-ribosyl)imidazole <=> 1-(5-Phospho-D-ribosyl)-5-amino-4-imidazolecarboxylate (R07405, EC 5.4.99.18). Catalysed by 5-(carboxyamino)imidazole ribonucleotide mutase: VN24_06885.
Step 8: 1-(5-Phospho-D-ribosyl)-5-amino-4-imidazolecarboxylate <=> 1-(5'-Phosphoribosyl)-5-amino-4-(N-succinocarboxamide)-imidazole. ATP + 1-(5-Phospho-D-ribosyl)-5-amino-4-imidazolecarboxylate + L-Aspartate <=> ADP + Orthophosphate + 1-(5'-Phosphoribosyl)-5-amino-4-(N-succinocarboxamide)-imidazole (R04591, EC 6.3.2.6). Catalysed by phosphoribosylaminoimidazole-succinocarboxamide synthase: VN24_06870.
Step 9: 1-(5'-Phosphoribosyl)-5-amino-4-(N-succinocarboxamide)-imidazole <=> 1-(5'-Phosphoribosyl)-5-amino-4-imidazolecarboxamide. 1-(5'-Phosphoribosyl)-5-amino-4-(N-succinocarboxamide)-imidazole <=> Fumarate + 1-(5'-Phosphoribosyl)-5-amino-4-imidazolecarboxamide (R04559, EC 4.3.2.2). Catalysed by adenylosuccinate lyase: VN24_06875.
Step 10: 1-(5'-Phosphoribosyl)-5-amino-4-imidazolecarboxamide => 1-(5'-Phosphoribosyl)-5-formamido-4-imidazolecarboxamide. 10-Formyltetrahydrofolate + 1-(5'-Phosphoribosyl)-5-amino-4-imidazolecarboxamide <=> Tetrahydrofolate + 1-(5'-Phosphoribosyl)-5-formamido-4-imidazolecarboxamide (R04560, EC 2.1.2.3). Catalysed by phosphoribosylaminoimidazolecarboxamide formyltransferase / IMP cyclohydrolase: purH (VN24_06830).
Step 11: 1-(5'-Phosphoribosyl)-5-formamido-4-imidazolecarboxamide <=> IMP. IMP + H2O <=> 1-(5'-Phosphoribosyl)-5-formamido-4-imidazolecarboxamide (R01127, EC 3.5.4.10). Catalysed by phosphoribosylaminoimidazolecarboxamide formyltransferase / IMP cyclohydrolase: purH.

[Adenine ribonucleotide degradation, AMP => Urate (module M00958, complete in this genome)]
Step 1: AMP => IMP. Reaction R00181. No gene is listed for this step.
Step 2: IMP => Inosine. IMP + H2O <=> Inosine + Orthophosphate (R01126, EC 3.1.3.5). Catalysed by 2',3'-cyclic-nucleotide 2'-phosphodiesterase / 3'-nucleotidase / 5'-nucleotidase: VN24_21580.
Step 3: From the substrate of step 1: AMP => Adenosine. AMP + H2O <=> Adenosine + Orthophosphate (R00183, EC 3.1.3.5). Catalysed by 2',3'-cyclic-nucleotide 2'-phosphodiesterase / 3'-nucleotidase / 5'-nucleotidase: VN24_21580.
Step 4: Adenosine => Inosine. Adenosine + H2O <=> Inosine + Ammonia (R01560, EC 3.5.4.4). Catalysed by adenosine deaminase: VN24_04140, VN24_17975; purine-nucleoside/S-methyl-5'-thioadenosine phosphorylase / adenosine deaminase: VN24_19645.
Step 5: Inosine <=> Hypoxanthine. Inosine + Orthophosphate <=> Hypoxanthine + alpha-D-Ribose 1-phosphate (R01863, EC 2.4.2.1). Catalysed by purine-nucleoside phosphorylase: VN24_13675, VN24_25095; purine-nucleoside/S-methyl-5'-thioadenosine phosphorylase / adenosine deaminase: VN24_19645; purine/pyrimidine-nucleoside phosphorylase: VN24_02860.
Step 6: Hypoxanthine => Xanthine. Hypoxanthine + NAD+ + H2O <=> Xanthine + NADH + H+ (R01768, EC 1.17.1.4). Catalysed by xanthine dehydrogenase molybdenum-binding subunit: VN24_14750; xanthine dehydrogenase FAD-binding subunit: VN24_14745; xanthine dehydrogenase iron-sulfur-binding subunit: VN24_14755.
Step 7: Xanthine => Urate. Xanthine + NAD+ + H2O <=> Urate + NADH + H+ (R02103, EC 1.17.1.4). Catalysed by xanthine dehydrogenase molybdenum-binding subunit: VN24_14750; xanthine dehydrogenase FAD-binding subunit: VN24_14745; xanthine dehydrogenase iron-sulfur-binding subunit: VN24_14755.

[Guanine ribonucleotide biosynthesis, IMP => GDP,GTP (module M00050, complete in this genome)]
Step 1: IMP => Xanthosine 5'-phosphate. IMP + NAD+ + H2O <=> Xanthosine 5'-phosphate + NADH + H+ (R01130, EC 1.1.1.205). Catalysed by IMP dehydrogenase: VN24_00320, VN24_10700.
Step 2: Xanthosine 5'-phosphate => GMP. ATP + Xanthosine 5'-phosphate + Ammonia <=> AMP + Diphosphate + GMP (R01230, EC 6.3.5.2). Catalysed by GMP synthase (glutamine-hydrolysing): VN24_06930. Alternatively: ATP + Xanthosine 5'-phosphate + L-Glutamine + H2O <=> AMP + Diphosphate + GMP + L-Glutamate (R01231, EC 6.3.5.2). Catalysed by GMP synthase (glutamine-hydrolysing): VN24_06930.
Step 3: GMP <=> GDP. ATP + GMP <=> ADP + GDP (R00332, EC 2.7.4.8). Catalysed by guanylate kinase: VN24_20110.
Step 4: GDP <=> GTP. ATP + GDP <=> ADP + GTP (R00330, EC 2.7.4.6). Catalysed by nucleoside-diphosphate kinase: VN24_24720.

[Adenine ribonucleotide biosynthesis, IMP => ADP,ATP (module M00049, complete in this genome)]
Step 1: IMP => N6-(1,2-Dicarboxyethyl)-AMP. GTP + IMP + L-Aspartate <=> GDP + Orthophosphate + N6-(1,2-Dicarboxyethyl)-AMP (R01135, EC 6.3.4.4). Catalysed by adenylosuccinate synthase: VN24_10030.
Step 2: N6-(1,2-Dicarboxyethyl)-AMP => AMP. N6-(1,2-Dicarboxyethyl)-AMP <=> Fumarate + AMP (R01083, EC 4.3.2.2). Catalysed by adenylosuccinate lyase: VN24_06875.
Step 3: AMP <=> ADP. ATP + AMP <=> 2 ADP (R00127, EC 2.7.4.3). Catalysed by adenylate kinase: VN24_12745.
Step 4: ADP <=> ATP. ATP + NDP <=> ADP + Nucleoside triphosphate (R00331, EC 2.7.4.6). Catalysed by nucleoside-diphosphate kinase: VN24_24720.

[Deoxyribonucleotide biosynthesis, ADP/GDP/CDP/UDP => dATP/dGTP/dCTP/dUTP (module M00053, complete in this genome)]
Step 1: ADP => dADP. dADP + Thioredoxin disulfide + H2O <=> Thioredoxin + ADP (R02017, EC 1.17.4.1). Catalysed by ribonucleoside-diphosphate reductase alpha chain: VN24_04900, VN24_25955; ribonucleoside-diphosphate reductase beta chain: VN24_04895.
Step 2: dADP <=> dATP. ATP + dADP <=> ADP + dATP (R01137, EC 2.7.4.6). Catalysed by nucleoside-diphosphate kinase: VN24_24720.
Step 3: New starting compound: GDP => dGDP. dGDP + Thioredoxin disulfide + H2O <=> GDP + Thioredoxin (R02019, EC 1.17.4.1). Catalysed by ribonucleoside-diphosphate reductase alpha chain: VN24_04900, VN24_25955; ribonucleoside-diphosphate reductase beta chain: VN24_04895.
Step 4: dGDP <=> dGTP. ATP + dGDP <=> ADP + dGTP (R01857, EC 2.7.4.6). Catalysed by nucleoside-diphosphate kinase: VN24_24720.
Step 5: New starting compound: CDP => dCDP. dCDP + Thioredoxin disulfide + H2O <=> Thioredoxin + CDP (R02024, EC 1.17.4.1). Catalysed by ribonucleoside-diphosphate reductase alpha chain: VN24_04900, VN24_25955; ribonucleoside-diphosphate reductase beta chain: VN24_04895.
Step 6: dCDP => dCTP. ATP + dCDP <=> ADP + dCTP (R02326, EC 2.7.4.6). Catalysed by nucleoside-diphosphate kinase: VN24_24720.
Step 7: New starting compound: UDP => dUDP. dUDP + Thioredoxin disulfide + H2O <=> Thioredoxin + UDP (R02018, EC 1.17.4.1). Catalysed by ribonucleoside-diphosphate reductase alpha chain: VN24_04900, VN24_25955; ribonucleoside-diphosphate reductase beta chain: VN24_04895.
Step 8: dUDP => dUTP. ATP + dUDP <=> ADP + dUTP (R02331, EC 2.7.4.6). Catalysed by nucleoside-diphosphate kinase: VN24_24720.

[Guanine ribonucleotide degradation, GMP => Urate (module M00959, complete in this genome)]
Step 1: GMP => Guanosine. GMP + H2O <=> Guanosine + Orthophosphate (R01227, EC 3.1.3.5). Catalysed by 2',3'-cyclic-nucleotide 2'-phosphodiesterase / 3'-nucleotidase / 5'-nucleotidase: VN24_21580.
Step 2: Guanosine <=> Guanine. Guanosine + Orthophosphate <=> Guanine + alpha-D-Ribose 1-phosphate (R02147, EC 2.4.2.1). Catalysed by purine-nucleoside phosphorylase: VN24_13675, VN24_25095; purine-nucleoside/S-methyl-5'-thioadenosine phosphorylase / adenosine deaminase: VN24_19645; purine/pyrimidine-nucleoside phosphorylase: VN24_02860.
Step 3: Guanine => Xanthine. Guanine + H2O <=> Xanthine + Ammonia (R01676, EC 3.5.4.3). Catalysed by guanine deaminase: VN24_25835.
Step 4: Xanthine => Urate. Reaction R02103 (VN24_14750, VN24_14745, VN24_14755), as in step 7 of module M00958.

[Purine degradation, xanthine => urea (module M00546, partly present)]
Step 1: Xanthine => Urate. Reaction R02103 (VN24_14750, VN24_14745, VN24_14755), as in step 7 of module M00958.
Step 2: Urate => 5-Hydroxyisourate. Urate + NADH + H+ + Oxygen <=> 5-Hydroxyisourate + NAD+ + H2O (R09514, EC 1.14.13.113). Catalysed by FAD-dependent urate hydroxylase: VN24_03900.
Step 3: 5-Hydroxyisourate => 5-Hydroxy-2-oxo-4-ureido-2,5-dihydro-1H-imidazole-5-carboxylate. 5-Hydroxyisourate + H2O <=> 5-Hydroxy-2-oxo-4-ureido-2,5-dihydro-1H-imidazole-5-carboxylate (R06601, EC 3.5.2.17). Catalysed by 5-hydroxyisourate hydrolase: VN24_14770.
Step 4: 5-Hydroxy-2-oxo-4-ureido-2,5-dihydro-1H-imidazole-5-carboxylate => (S)-Allantoin. 5-Hydroxy-2-oxo-4-ureido-2,5-dihydro-1H-imidazole-5-carboxylate <=> (S)-Allantoin + CO2 (R06604, EC 4.1.1.97). Catalysed by 2-oxo-4-hydroxy-4-carboxy-5-ureidoimidazoline decarboxylase: VN24_14765.
Step 5: (S)-Allantoin <=> Allantoate. (S)-Allantoin + H2O <=> Allantoate (R02425, EC 3.5.2.5). Catalysed by allantoinase: VN24_09545, VN24_14775.
Step 6: Allantoate <=> Urea. Reaction R02422. No gene is listed for this step.

[Further reactions]
* D-Ribose 5-phosphate => 5-Phospho-alpha-D-ribose 1-diphosphate. ATP + D-Ribose 5-phosphate <=> AMP + 5-Phospho-alpha-D-ribose 1-diphosphate (R01049, EC 2.7.6.1). Catalysed by ribose-phosphate pyrophosphokinase: VN24_11120.
* 1-(5'-Phosphoribosyl)-5-amino-4-imidazolecarboxamide <=> 5-Amino-4-imidazolecarboxyamide. 1-(5'-Phosphoribosyl)-5-amino-4-imidazolecarboxamide + Diphosphate <=> 5-Amino-4-imidazolecarboxyamide + 5-Phospho-alpha-D-ribose 1-diphosphate (R04378, EC 2.4.2.7). Catalysed by adenine phosphoribosyltransferase: VN24_00760, VN24_17935.
* Hypoxanthine => IMP. IMP + Diphosphate <=> Hypoxanthine + 5-Phospho-alpha-D-ribose 1-diphosphate (R01132, EC 2.4.2.8). Catalysed by hypoxanthine phosphoribosyltransferase: VN24_10560.
* Adenine <=> Deoxyadenosine. Deoxyadenosine + Orthophosphate <=> Adenine + 2-Deoxy-D-ribose 1-phosphate (R02557, EC 2.4.2.1). Catalysed by purine-nucleoside phosphorylase: VN24_13675, VN24_25095.
* dAMP <=> dADP. ATP + dAMP <=> ADP + dADP (R01547, EC 2.7.4.3). Catalysed by adenylate kinase: VN24_12745.
* dAMP <=> Deoxyadenosine. dAMP + H2O <=> Deoxyadenosine + Orthophosphate (R02088, EC 3.1.3.5). Catalysed by 2',3'-cyclic-nucleotide 2'-phosphodiesterase / 3'-nucleotidase / 5'-nucleotidase: VN24_21580.
* Deoxyadenosine => Deoxyinosine. Deoxyadenosine + H2O <=> Deoxyinosine + Ammonia (R02556, EC 3.5.4.4). Catalysed by adenosine deaminase: VN24_04140, VN24_17975.
* Deoxyinosine <=> Hypoxanthine. Deoxyinosine + Orthophosphate <=> Hypoxanthine + 2-Deoxy-D-ribose 1-phosphate (R02748, EC 2.4.2.1). Catalysed by purine-nucleoside phosphorylase: VN24_13675, VN24_25095.
* AMP <=> Adenine. AMP + Diphosphate <=> Adenine + 5-Phospho-alpha-D-ribose 1-diphosphate (R00190, EC 2.4.2.7). Catalysed by adenine phosphoribosyltransferase: VN24_00760, VN24_17935.
* Adenosine <=> Adenine. Adenosine + Orthophosphate <=> Adenine + alpha-D-Ribose 1-phosphate (R01561, EC 2.4.2.1). Catalysed by purine-nucleoside phosphorylase: VN24_13675, VN24_25095; purine-nucleoside/S-methyl-5'-thioadenosine phosphorylase / adenosine deaminase: VN24_19645; purine/pyrimidine-nucleoside phosphorylase: VN24_02860.
* Xanthine => Xanthosine 5'-phosphate. Xanthosine 5'-phosphate + Diphosphate <=> Xanthine + 5-Phospho-alpha-D-ribose 1-diphosphate (R02142, EC 2.4.2.22, 2.4.2.8). Catalysed by hypoxanthine phosphoribosyltransferase: VN24_10560; xanthine phosphoribosyltransferase: VN24_00190, VN24_17040.
* Xanthosine 5'-phosphate => Xanthosine. Xanthosine 5'-phosphate + H2O <=> Xanthosine + Orthophosphate (R02719, EC 3.1.3.5). Catalysed by 2',3'-cyclic-nucleotide 2'-phosphodiesterase / 3'-nucleotidase / 5'-nucleotidase: VN24_21580.
* Xanthosine <=> Xanthine. Xanthosine + Orthophosphate <=> Xanthine + alpha-D-Ribose 1-phosphate (R02297, EC 2.4.2.1). Catalysed by purine-nucleoside phosphorylase: VN24_13675, VN24_25095; purine/pyrimidine-nucleoside phosphorylase: VN24_02860.
* Allantoate => (S)-Ureidoglycine. Allantoate + H2O <=> (S)-Ureidoglycine + Ammonia + CO2 (R02423, EC 3.5.3.9). Catalysed by allantoate deiminase: VN24_14780.
* Urea => HCO3- + Ammonia. Urea + 2 H2O <=> HCO3- + 2 Ammonia (R13420, EC 3.5.1.5). Catalysed by urease subunit alpha: ureC (VN24_18115); urease subunit beta: VN24_18110; urease subunit gamma: ureA (VN24_18105).
* (S)-Ureidoglycine => Glycine + Oxalureate. (S)-Ureidoglycine + Glyoxylate <=> Glycine + Oxalureate (R10908, EC 2.6.1.112). Catalysed by (S)-ureidoglycine---glyoxylate transaminase: VN24_14785.
* P1,P4-Bis(5'-adenosyl)tetraphosphate => ADP. P1,P4-Bis(5'-adenosyl)tetraphosphate + H2O <=> 2 ADP (R00125, EC 3.6.1.41). Catalysed by bis(5'-nucleosyl)-tetraphosphatase (symmetrical): VN24_18910.
* 3',5'-Cyclic AMP => AMP. 3',5'-Cyclic AMP + H2O <=> AMP (R00191, EC 3.1.4.53). Catalysed by 3',5'-cyclic-AMP phosphodiesterase: VN24_11970.
* Guanine => GMP. GMP + Diphosphate <=> Guanine + 5-Phospho-alpha-D-ribose 1-diphosphate (R01229, EC 2.4.2.22, 2.4.2.8). Catalysed by hypoxanthine phosphoribosyltransferase: VN24_10560; xanthine phosphoribosyltransferase: VN24_00190, VN24_17040.
* dGTP => dGMP. dGTP + H2O <=> dGMP + Diphosphate (R01855, EC 3.6.1.-). Catalysed by XTP/dITP diphosphohydrolase: VN24_17420.
* dGMP <=> Deoxyguanosine. dGMP + H2O <=> Deoxyguanosine + Orthophosphate (R01968, EC 3.1.3.5). Catalysed by 2',3'-cyclic-nucleotide 2'-phosphodiesterase / 3'-nucleotidase / 5'-nucleotidase: VN24_21580.
* dGMP <=> dGDP. ATP + dGMP <=> ADP + dGDP (R02090, EC 2.7.4.8). Catalysed by guanylate kinase: VN24_20110.
* N6-Succino-2-amino-2'-deoxyadenylate => dZMP. N6-Succino-2-amino-2'-deoxyadenylate <=> dZMP + Fumarate (R12851, EC 4.3.2.2). Catalysed by adenylosuccinate lyase: VN24_06875.
* dZMP => dZDP. dZMP + ATP <=> dZDP + ADP (R12852, EC 2.7.4.8). Catalysed by guanylate kinase: VN24_20110.
* dZDP => dZTP. dZDP + ATP <=> dZTP + ADP (R12853, EC 2.7.4.6). Catalysed by nucleoside-diphosphate kinase: VN24_24720.
* Deoxyguanosine <=> Guanine. Deoxyguanosine + Orthophosphate <=> Guanine + 2-Deoxy-D-ribose 1-phosphate (R01969, EC 2.4.2.1). Catalysed by purine-nucleoside phosphorylase: VN24_13675, VN24_25095.
* dGTP => Deoxyguanosine. dGTP + H2O <=> Deoxyguanosine + Triphosphate (R01856, EC 3.1.5.1). Catalysed by dGTPase: VN24_08575.
* GTP => Guanosine 3'-diphosphate 5'-triphosphate. ATP + GTP <=> AMP + Guanosine 3'-diphosphate 5'-triphosphate (R00429, EC 2.7.6.5). Catalysed by GTP diphosphokinase / guanosine-3',5'-bis(diphosphate) 3'-diphosphatase: VN24_17940; GTP pyrophosphokinase: VN24_00360.
* Guanosine 3'-diphosphate 5'-triphosphate <=> Guanosine 3',5'-bis(diphosphate). Guanosine 3'-diphosphate 5'-triphosphate + H2O <=> Guanosine 3',5'-bis(diphosphate) + Orthophosphate (R03409, EC 3.6.1.11, 3.6.1.40). Catalysed by exopolyphosphatase / guanosine-5'-triphosphate,3'-diphosphate pyrophosphatase: VN24_17345.
* Guanosine 3',5'-bis(diphosphate) <=> GDP. Guanosine 3',5'-bis(diphosphate) + H2O <=> GDP + Diphosphate (R00336, EC 3.1.7.2). Catalysed by GTP diphosphokinase / guanosine-3',5'-bis(diphosphate) 3'-diphosphatase: VN24_17940.
* IDP <=> ITP. ATP + IDP <=> ADP + ITP (R00722, EC 2.7.4.6). Catalysed by nucleoside-diphosphate kinase: VN24_24720.
* ITP => IMP. ITP + H2O <=> IMP + Diphosphate (R00720, EC 3.6.1.66). Catalysed by XTP/dITP diphosphohydrolase: VN24_17420.
* ADP-ribose => D-Ribose 5-phosphate. ADP-ribose + H2O <=> AMP + D-Ribose 5-phosphate (R01054, EC 3.6.1.13, 3.6.1.-). Catalysed by ADP-ribose diphosphatase: VN24_25130.
* alpha-D-Ribose 1-phosphate <=> D-Ribose 5-phosphate (R01057, EC 5.4.2.2, 5.4.2.7). Catalysed by phosphoglucomutase: VN24_08110; phosphopentomutase: VN24_25100.
* XTP => Xanthosine 5'-phosphate. XTP + H2O <=> Xanthosine 5'-phosphate + Diphosphate (R02720, EC 3.6.1.66). Catalysed by XTP/dITP diphosphohydrolase: VN24_17420.
* dIDP <=> dITP. ATP + dIDP <=> ADP + dITP (R03530, EC 2.7.4.6). Catalysed by nucleoside-diphosphate kinase: VN24_24720.
* dITP => 2'-Deoxyinosine 5'-phosphate. dITP + H2O <=> 2'-Deoxyinosine 5'-phosphate + Diphosphate (R03531, EC 3.6.1.66). Catalysed by XTP/dITP diphosphohydrolase: VN24_17420.
* 2',3'-Cyclic AMP => 3'-AMP. 2',3'-Cyclic AMP + H2O <=> 3'-AMP (R03537, EC 3.1.4.16). Catalysed by 2',3'-cyclic-nucleotide 2'-phosphodiesterase / 3'-nucleotidase / 5'-nucleotidase: VN24_21580; 2',3'-cyclic-nucleotide 2'-phosphodiesterase: VN24_21250.
* 3'-AMP => Adenosine. 3'-AMP + H2O <=> Adenosine + Orthophosphate (R01562, EC 3.1.3.6). Catalysed by 2',3'-cyclic-nucleotide 2'-phosphodiesterase / 3'-nucleotidase / 5'-nucleotidase: VN24_21580.
* 2',3'-Cyclic GMP => Guanosine 3'-phosphate. 2',3'-Cyclic GMP + H2O <=> Guanosine 3'-phosphate (R05135, EC 3.1.4.16). Catalysed by 2',3'-cyclic-nucleotide 2'-phosphodiesterase / 3'-nucleotidase / 5'-nucleotidase: VN24_21580; 2',3'-cyclic-nucleotide 2'-phosphodiesterase: VN24_21250.
* Guanosine 3'-phosphate => Guanosine. Guanosine 3'-phosphate + H2O <=> Guanosine + Orthophosphate (R02148, EC 3.1.3.6). Catalysed by 2',3'-cyclic-nucleotide 2'-phosphodiesterase / 3'-nucleotidase / 5'-nucleotidase: VN24_21580.
* Sulfate => Adenylyl sulfate. ATP + Sulfate <=> Diphosphate + Adenylyl sulfate (R00529, EC 2.7.7.4). Catalysed by sulfate adenylyltransferase: sat (VN24_12815).

[Modules complete in this genome]
* De novo purine biosynthesis, PRPP + glutamine => IMP (M00048)
* Adenine ribonucleotide biosynthesis, IMP => ADP,ATP (M00049)
* Guanine ribonucleotide biosynthesis, IMP => GDP,GTP (M00050)
* Deoxyribonucleotide biosynthesis, ADP/GDP/CDP/UDP => dATP/dGTP/dCTP/dUTP (M00053)
* PRPP biosynthesis, ribose-5P => PRPP (M00005)
* Guanine ribonucleotide degradation, GMP => Urate (M00959)
* Adenine ribonucleotide degradation, AMP => Urate (M00958)
